Nitrogen metabolism in Ochrobactrum pseudogrignonense K8
Subsystem of EMBL GEMs Ochrobactrum pseudogrignonense K8, a genome-scale metabolic model of Ochrobactrum pseudogrignonense K8. It holds 8 reactions and 8 genes.
The model file names no subsystems; reactions are grouped by the subsystem or pathway that their identifiers have in BiGG, VMH, KEGG or MetaCyc, so a group may be only a fragment of its pathway.

1. Allantoinase, EC 3.5.2.5
   Allantoin + H2O -> Allantoate + H+  (cytosol)
   Genes: WP_064320191.1 or WP_064320650.1

2. Cyanate aminohydrolase, EC 4.2.1.104
   Cyanate + 3 H+ + Bicarbonate -> 2 CO2 + Ammonium  (cytosol)

3. GLYCL 2, EC 2.1.2.10
   CO2 + 5,10-Methylenetetrahydrofolate + NADH + Ammonium -> Glycine + NAD+ + 5,6,7,8-Tetrahydrofolate  (cytosol)
   Genes: WP_007879539.1 or WP_064320776.1

4. Carboxylic acid dissociation
   CO2 + H2O <-> Carbonic acid  (cytosol)
   Genes: L7D45_RS00700 [WP_007876895_1]

5. Nitric oxide dioxygenase, EC 1.14.12.17
   NADH + 2 Nitric oxide + 2 O2 -> H+ + NAD+ + 2 Nitrate  (cytosol)
   Genes: WP_064322747.1

6. Nitric oxide dioxygenase, EC 1.14.12.17
   NADPH + 2 Nitric oxide + 2 O2 -> H+ + NADP+ + 2 Nitrate  (cytosol)
   Genes: WP_064322747.1

7. Nitric Oxide reductase (cytochrome b) periplasmic
   Menaquinol 8 [cytosol] + 2 Nitric oxide [periplasm] -> Menaquinone 8 [cytosol] + H2O [periplasm] + Nitrous oxide [periplasm]
   Genes: L7D45_RS19385 [WP_007877571_1]

8. Ureidoglycolate hydrolase, EC 3.5.3.19
   2 H+ + H2O + (-)-Ureidoglycolate -> CO2 + Glyoxylate + 2 Ammonium  (cytosol)
   Genes: WP_064320310.1